A KEGG organism pathway
Organism: Acinetobacter portensis (Prokaryotes > Bacteria > other Gammaproteobacteria > Acinetobacter)
Derived from the reference map by orthology, which does not show that the pathway is active here.

Interactions and regulation (reference wiring, genes placed by orthology):
Key: -> activation, -| inhibition, => induced expression, =| repressed expression, --- binding, -+- dissociation, ..> indirect effect, -/- lost interaction, ... state change.
MZO21_03665 [acrA]/MZO21_09365 [acrA] --- MZO21_03660 [acrB]/MZO21_08760 [acrB]/MZO21_09370 [acrB]
the complex of MZO21_03665 [acrA]/MZO21_09365 [acrA] + MZO21_03660 [acrB]/MZO21_08760 [acrB]/MZO21_09370 [acrB] --- MZO21_11545 [tolC]
lpxA -> KDO2-lipid A

Genes:
MZO21_03100: phosphoethanolamine--lipid A transferase [K03760; EC 2.7.8.43]
MZO21_08175: Do family serine endopeptidase [K04771; EC 3.4.21.107]
MZO21_00215: thiol:disulfide interchange protein DsbA/DsbL [K03673; EC 1.8.4.15]
MZO21_12615: peptidylprolyl isomerase [K03767; EC 5.2.1.8]
MZO21_03665: efflux RND transporter periplasmic adaptor subunit [K03585]
MZO21_09365: efflux RND transporter periplasmic adaptor subunit [K03585]
MZO21_03660: efflux RND transporter permease subunit [K18138]
MZO21_08760: multidrug efflux RND transporter permease subunit [K18138]
MZO21_09370: efflux RND transporter permease subunit [K18138]
MZO21_11545: TolC family outer membrane protein [K12340]
lpxA (MZO21_07195): acyl-ACP--UDP-N-acetylglucosamine O-acyltransferase [K00677; EC 2.3.1.129]

This pathway is Cationic antimicrobial peptide (CAMP) resistance - Acinetobacter portensis.
KEGG pathway apot01503
Class: Human Diseases > Drug resistance: antimicrobial
